Organism: Sphingobium indicum UT26S, genome GCF_000091125.1 (Alphaproteobacteria); 6 of 13 orthologous groups of one pathway present.

- PanB, Ketopantoate hydroxymethyltransferase (COG0413; EC 2.1.2.11): SJA_RS11845 (WP_013040693.1, 290 aa)
  (6R)-5,10-methylene-5,6,7,8-tetrahydrofolate + 3-methyl-2-oxobutanoate + H2O = 2-dehydropantoate + (6S)-5,6,7,8-tetrahydrofolate
- PanE, Ketopantoate reductase (COG1893; EC 1.1.1.169): SJA_RS18440 (WP_041386830.1, 328 aa)
  (R)-pantoate + NADP(+) = 2-dehydropantoate + NADPH + H(+)
- PanC, Pantothenate synthetase (pantoate--beta-alanine ligase, AMP-forming) (COG0414; EC 6.3.2.1): SJA_RS16655 (WP_013041555.1, 281 aa)
  (R)-pantoate + beta-alanine + ATP = (R)-pantothenate + AMP + diphosphate + H(+)
- CoaBC, Phosphopantothenoylcysteine synthetase (COG0452; EC 4.1.1.36;EC 6.3.2.5): SJA_RS16590 (WP_013041542.1, 418 aa)
  N-[(R)-4-phosphopantothenoyl]-L-cysteine + H(+) = (R)-4'-phosphopantetheine + CO2; (R)-4'-phosphopantothenate + L-cysteine + CTP = N-[(R)-4-phosphopantothenoyl]-L-cysteine + CMP + diphosphate + H(+)
- CoaD, Phosphopantetheine adenylyltransferase (COG0669; EC 2.7.7.3): SJA_RS15780 (WP_007688682.1, 170 aa)
  (R)-4'-phosphopantetheine + ATP + H(+) = 3'-dephospho-CoA + diphosphate
- CoaE, Dephospho-CoA kinase (COG0237; EC 2.7.1.24): SJA_RS00020 (WP_013038687.1, 197 aa)
  3'-dephospho-CoA + ATP = ADP + CoA + H(+)
Not found in this genome: PanD (COG0853), GadA (COG0076), aPPS (COG1701), CoaA (COG1072), PanK (COG5146), PoK (COG1829), CAB4 (COG1019)

Pathway or system: Pantothenate/CoA biosynthesis.
